Carbohydrate-active enzymes of one genome, by CAZy family (JGI protein ids).
Glycoside Hydrolases (GH) in 83 proteins; GlycosylTransferases (GT) in 249 proteins; Carbohydrate Esterases (CE) in 3 proteins; Auxiliary Activitys (AA) in 9 proteins; Carbohydrate-Binding Modules (CBM) in 25 proteins

GH1
  246935
  399049
  253004
  288776
GH2
  260620
GH3
  282182
  281785
  281736
GH6
  287672
GH9
  243516
  243490
  234453
  236187
  281043
  280443
  280215
GH13
  251784
  287457
  293948
  281664
  297607
GH13+GH133
  285635
GH16
  220203
  220199
  226085
GH18
  239218
  251676
GH20
  214449
  214688
  214686
  222161
GH23
  298771
  255734
  219541
GH29
  370200
  268173
  201731
  238065
  252239
  210701
  272233
GH30
  381796
  214652
GH31
  250973
  270751
  271363
  250434
  244701
  280107
  208588
  250011
GH35
  206379
GH37
  296074
GH38
  216791
  216570
  397530
  292293
GH39
  214277
GH47
  241480
  250152
  250705
GH56
  395682
  378054
GH59
  237256
GH63
  389750
  251500
GH65
  280006
GH79
  251410
GH84
  243156
GH85
  254322
GH89
  260927
GH116
  295341
GHnc
  269921
  213488
  223016
GT1
  223764
  202788
  223762
GT2
  382804
  385208
  291898
  218646
GT2+GH6
  206154
GT3
  296289
  270694
GT4
  296165
  265279
  298994
  292389
  286971
GT7
  273502
  283679
  384389
  264082
  268595
  280512
  253127
  252600
  280679
  266176
  253434
  253883
  263716
  272949
  273515
  265974
  253325
  254128
  295174
  255845
  264216
  382834
GT8
  292694
  265066
  263038
  295101
  294703
  236034
  210001
GT8+GT49
  287562
  271250
GT10
  379516
  204280
  280625
  252850
  229512
  228030
  253578
  252703
  280826
  294781
  224286
  216010
  253178
  213940
  298415
  229513
  204996
  230294
  297641
  204395
  253054
  221861
  375433
  206012
  253144
  251766
  202209
  280597
  226126
  206869
  253266
  280820
  225948
  221699
  252919
  292287
  221898
  280868
  209946
  286561
  220982
  253269
  282649
GT13
  223675
  250036
GT14
  219140
  279766
GT16
  376972
GT18
  290956
GT21
  243518
GT22
  271923
  245426
  299132
GT23
  293871
  231868
  295629
  241332
  291860
  215987
  289032
  280212
  222929
  279891
  225370
  263397
  267397
  287996
  267414
  268571
  217389
  213692
  251187
  280684
GT24
  232772
GT27
  268030
  227836
  256436
  295716
  261419
  258514
  249850
  257529
  261416
  271396
  256752
GT27+CBM13
  239950
  207974
  212206
  271813
  283984
  258635
  260980
  250136
GT29
  286975
GT31
  281130
  281061
  293226
  281076
  380139
  253492
  281001
  214029
  254063
  264003
  394533
  395563
  281083
  395603
  256824
  265772
  371008
  280975
  388136
  287068
  285449
  281104
  212044
  281132
  294862
  281307
  281003
  281097
  281052
  293657
  281126
  370187
  280838
  230192
  395559
  223487
  266630
  371859
  294352
  262794
GT31+GT7
  270709
  217396
  270730
  250201
  294460
GT33
  287282
GT35
  203638
GT39
  211111
GT41
  289299
  261593
GT43
  204430
  230764
  231972
  377942
  377866
  295971
  216511
  230762
  395593
  294253
  378439
  236218
  283849
GT47
  293631
GT47+GT64
  237549
  213088
  270326
GT49
  275971
  377154
  275521
GT54
  286946
  221258
  273396
  219625
  232887
GT57
  293849
  251771
GT58
  255752
  226997
GT59
  252185
GT61
  291402
  280995
  291405
  280250
GT65
  297671
GT66
  264796
  297569
  236572
GT68
  209035
  279582
GT76
  262584
GT90
  290908
GT98
  370402
GT105
  260346
GT117
  226598
GT139
  220377
  294704
GTnc
  230361
  285732
CE9
  228265
CE20
  214027
  271922
AA1
  213947
AA3
  292925
  221857
  230314
  213355
  221396
  261448
  261283
AA15
  265659
CBM13
  266765
CBM14
  264054
CBM14+CBM14
  220821
  220823
CBM14+CBM14+CBM14+CBM14+CBM14+CBM14+CBM14+CBM14+CBM14+CBM14+CBM14+CBM14+CBM14+CBM14+CBM14+CBM14+CBM1
  295975
CBM21
  288298
  381478
CBM48+GH13
  241485
  261331
  230658
  232674
  272047
CBM50
  288411
CBM57
  257364
CBMnc
  286662
CBMnc+GH16
  251435

The entry described above is Ciona intestinalis (Cioin2).